Pathway: Mannose type O-glycan biosynthesis - Paeniglutamicibacter sp. Y32M11
KEGG pathway paey00515
Organism: Paeniglutamicibacter sp. Y32M11 (Prokaryotes > Bacteria > Actinomycetota > Paeniglutamicibacter)
Projected from a reference pathway through KEGG orthologs, so not all of it need apply to this organism.
Class: Metabolism > Glycan biosynthesis and metabolism

Reactions
* Dolichyl phosphate D-mannose + [Protein]-L-serine => (Man)1 (Ser/Thr)1. Dolichyl phosphate D-mannose + [Protein]-L-serine <=> Dolichyl phosphate + G13027 (R07620, EC 2.4.1.109). Catalysed by dolichyl-phosphate-mannose-protein mannosyltransferase: KUF55_03940.
